# Biosynthesis of vancomycin group antibiotics - Skermanella mucosa
KEGG pathway smuc01055
Organism: Skermanella mucosa (Prokaryotes > Bacteria > Alphaproteobacteria > Skermanella)
The steps and any description are KEGG's general ones. This genome's genes are matched to them by orthology.
Class: Metabolism > Metabolism of terpenoids and polyketides

Reactions
- dTDP-glucose => dTDP-4-oxo-6-deoxy-D-glucose. dTDP-glucose <=> dTDP-4-oxo-6-deoxy-D-glucose + H2O (R06513, EC 4.2.1.46). Catalysed by dTDP-glucose 4,6-dehydratase: rfbB (JL100_003255).
- (S)-4-Hydroxymandelate => 4-Hydroxyphenylglyoxylate. (S)-4-Hydroxymandelate + Oxygen <=> 4-Hydroxyphenylglyoxylate + Hydrogen peroxide (R06633, EC 1.1.3.46). Catalysed by 4-hydroxymandelate oxidase: JL100_019020.
